One subsystem of Lelliottia_amnigena_S13_bc13_testmultiplegenomes (TheMEMOLab/SalmonMicrobialGenomeAtlas_SMGA), a genome-scale metabolic model of Lelliottia amnigena: 5 reactions and 4 genes.

1. galactarate dehydratase, EC 4.2.1.42
   D-Galactarate -> 5-Dehydro-4-deoxy-D-glucarate + Water  (cytosol)
   Genes: Lelliottia_amnigena_S13_bc13__testmultiplegenomes.RAST.CDS.4584 or Lelliottia_amnigena_S13_bc13__testmultiplegenomes.RAST.CDS.4585

2. 5-dehydro-4-deoxyglucarate aldolase, EC 4.1.2.20
   5-Dehydro-4-deoxy-D-glucarate -> 2-Hydroxy-3-oxopropanoate + Pyruvate  (cytosol)
   Genes: Lelliottia_amnigena_S13_bc13__testmultiplegenomes.RAST.CDS.4588

3. 2-dehydro-3-deoxyglucarate aldolase (EC 4.1.2.20)
   2-Hydroxy-3-oxopropanoate + Pyruvate <-> 2-Dehydro-3-deoxy-D-glucarate  (cytosol)
   Genes: Lelliottia_amnigena_S13_bc13__testmultiplegenomes.RAST.CDS.4588

4. glucarate dehydratase, EC 4.2.1.40
   D-glucarate(2-) -> 5-Dehydro-4-deoxy-D-glucarate + Water  (cytosol)
   Genes: Lelliottia_amnigena_S13_bc13__testmultiplegenomes.RAST.CDS.4956

5. D-glucarate hydro-lyase
   D-glucarate(2-) -> 2-Dehydro-3-deoxy-D-glucarate + Water  (cytosol)
   Genes: Lelliottia_amnigena_S13_bc13__testmultiplegenomes.RAST.CDS.4956

Genes: Lelliottia_amnigena_S13_bc13__testmultiplegenomes.RAST.CDS.4588, Lelliottia_amnigena_S13_bc13__testmultiplegenomes.RAST.CDS.4584, Lelliottia_amnigena_S13_bc13__testmultiplegenomes.RAST.CDS.4585, Lelliottia_amnigena_S13_bc13__testmultiplegenomes.RAST.CDS.4956

Subsystem: Ascorbate and aldarate metabolism